trehalose degradation II (cytosolic)

Organism: Zea mays Ki11
Source: MaizeGDB_E2P2_Ki11 E2P2 pathway table (computationally predicted pathway/genome database)

Reactions in order:
1. α,α-trehalose + H2O => β-D-glucopyranose + α-D-glucopyranose (EC 3.2.1.28; TREHALA-RXN; location: periplasm (sensu Gram-negative Bacteria), cytosol)
   enzyme: alpha,alpha-trehalase, encoded by Zm00030ab021030
2. D-glucopyranose + ATP => D-glucopyranose 6-phosphate + ADP + H+ (EC 2.7.1.1, 2.7.1.2; GLUCOKIN-RXN)
   enzyme: hexokinase, encoded by Zm00030ab076400, Zm00030ab113000, Zm00030ab121080, Zm00030ab141590, Zm00030ab153540, Zm00030ab154530, Zm00030ab284320, Zm00030ab285900, Zm00030ab294610, Zm00030ab356280, Zm00030ab365810, Zm00030ab385650, Zm00030ab431140

Genes (14): Zm00030ab021030, Zm00030ab076400, Zm00030ab113000, Zm00030ab121080, Zm00030ab141590, Zm00030ab153540, Zm00030ab154530, Zm00030ab284320, Zm00030ab285900, Zm00030ab294610, Zm00030ab356280, Zm00030ab365810, Zm00030ab385650, Zm00030ab431140

Identifier: PWY0-1182
Pathway class: Trehalose Degradation
Linked pathways: α,α-trehalose -> trehalose biosynthesis I; β-D-glucose 6-phosphate -> glycolysis I (from glucose 6-phosphate)
Evidence in the reference record: experimental

Summary (from the reference record of this pathway):
General information: Until recently, the existence of α,α-trehalose (a disaccharide widespread among microorganisms and invertebrates and involved in stress protection, particularly with regard to desiccation, freezing, and heat stress), in vascular plants was under debate. However, trehalose has since been shown to be present in Arabidopsis [PMID 11161063, 11520870]. Trehalase, the enzyme activity that hydrolyses α,α-trehalose, is present in all organs of higher plants, with the highest activities in flowers. In Arabidopsis, trehalase activity is present in multiple tissues and it is particularly high in flowers [PMID 11161063]. In Arabidopsis, the formation of Clubroot, a disease characterized by stunted growth and by gall formation in the root system of infected plants, resulted in a strong increase in trehalase activity in the roots (including the hypocotyls) [PMID 12118885].
